A KEGG organism pathway
Organism: Diachasma alloeum (Eukaryotes > Animals > Insects > Hymenoptera)
Derived from the reference map by orthology, which does not show that the pathway is active here.

Reactions
1D-myo-Inositol 3-phosphate => myo-Inositol. 1D-myo-Inositol 3-phosphate + H2O <=> myo-Inositol + Orthophosphate (R01187, EC 3.1.3.25). Catalysed by myo-inositol-1(or 4)-monophosphatase: 107038696, 107047266, 107048297, 107048298, 107048299.
myo-Inositol + CDP-diacylglycerol => 1-Phosphatidyl-D-myo-inositol. CDP-diacylglycerol + myo-Inositol <=> CMP + 1-Phosphatidyl-D-myo-inositol (R01802, EC 2.7.8.11). Catalysed by CDP-diacylglycerol--inositol 3-phosphatidyltransferase: Pis (107042939).
1-Phosphatidyl-D-myo-inositol => 1,2-Diacyl-sn-glycerol + Inositol 1-phosphate. 1-Phosphatidyl-D-myo-inositol + H2O <=> Inositol 1-phosphate + 1,2-Diacyl-sn-glycerol (R03332, EC 3.1.4.11). Catalysed by phosphatidylinositol phospholipase C, gamma-1: sl (107038623); phosphatidylinositol phospholipase C, beta: 107043139, 107039743, Plc21C (107040191); phosphatidylinositol phospholipase C, epsilon: 107042958.
Inositol 1-phosphate => myo-Inositol. Inositol 1-phosphate + H2O <=> myo-Inositol + Orthophosphate (R01185, EC 3.1.3.25). Catalysed by myo-inositol-1(or 4)-monophosphatase: 107038696, 107047266, 107048297, 107048298, 107048299.
1,2-Diacyl-sn-glycerol => Phosphatidate. ATP + 1,2-Diacyl-sn-glycerol <=> ADP + Phosphatidate (R02240, EC 2.7.1.107). Catalysed by diacylglycerol kinase (ATP): 107041989, rdgA (107042598), Dgkepsilon (107048358), Dgk (107040071), 107040232.
Phosphatidate => CDP-diacylglycerol. CTP + Phosphatidate <=> Diphosphate + CDP-diacylglycerol (R01799, EC 2.7.7.41). Catalysed by phosphatidate cytidylyltransferase: Cds (107044160).
1-Phosphatidyl-D-myo-inositol => 1-Phosphatidyl-1D-myo-inositol 4-phosphate. ATP + 1-Phosphatidyl-D-myo-inositol <=> ADP + 1-Phosphatidyl-1D-myo-inositol 4-phosphate (R03361, EC 2.7.1.67). Catalysed by phosphatidylinositol 4-kinase A: Pi4KIIIalpha (107041632); phosphatidylinositol 4-kinase type 2: Pi4KIIalpha (107040594); phosphatidylinositol 4-kinase B: fwd (107043175).
1-Phosphatidyl-1D-myo-inositol 4-phosphate => 1-Phosphatidyl-D-myo-inositol 4,5-bisphosphate. ATP + 1-Phosphatidyl-1D-myo-inositol 4-phosphate <=> ADP + 1-Phosphatidyl-D-myo-inositol 4,5-bisphosphate (R03469, EC 2.7.1.68). Catalysed by 1-phosphatidylinositol-4-phosphate 5-kinase: PIP5K59B (107036328).
1-Phosphatidyl-D-myo-inositol 4,5-bisphosphate => D-myo-Inositol 1,4,5-trisphosphate + 1,2-Diacyl-sn-glycerol. 1-Phosphatidyl-D-myo-inositol 4,5-bisphosphate + H2O <=> D-myo-Inositol 1,4,5-trisphosphate + 1,2-Diacyl-sn-glycerol (R03435, EC 3.1.4.11). Catalysed by phosphatidylinositol phospholipase C, gamma-1: sl; phosphatidylinositol phospholipase C, beta: 107043139, 107039743, Plc21C; phosphatidylinositol phospholipase C, epsilon: 107042958.
D-myo-Inositol 1,4,5-trisphosphate => 1D-myo-Inositol 1,4-bisphosphate. D-myo-Inositol 1,4,5-trisphosphate + H2O <=> 1D-myo-Inositol 1,4-bisphosphate + Orthophosphate (R03394, EC 3.1.3.56). Catalysed by inositol polyphosphate 5-phosphatase INPP5A: 5PtaseI (107037200).
1D-myo-Inositol 1,4-bisphosphate => myo-Inositol 4-phosphate. 1D-myo-Inositol 1,3,4-trisphosphate + H2O <=> D-myo-Inositol 3,4-bisphosphate + Orthophosphate (R03427, EC 3.1.3.57). Catalysed by inositol polyphosphate 1-phosphatase: Ipp (107035449).
myo-Inositol 4-phosphate => myo-Inositol. myo-Inositol 4-phosphate + H2O <=> myo-Inositol + Orthophosphate (R01186, EC 3.1.3.25). Catalysed by myo-inositol-1(or 4)-monophosphatase: 107038696, 107047266, 107048297, 107048298, 107048299.
D-myo-Inositol 1,4,5-trisphosphate => 1D-myo-Inositol 1,3,4,5-tetrakisphosphate. ATP + D-myo-Inositol 1,4,5-trisphosphate <=> ADP + 1D-myo-Inositol 1,3,4,5-tetrakisphosphate (R03433, EC 2.7.1.127). Catalysed by 1D-myo-inositol-triphosphate 3-kinase: IP3K2 (107036334), IP3K1 (107040945).
1D-myo-Inositol 1,3,4,5-tetrakisphosphate => 1D-myo-Inositol 1,3,4-trisphosphate. 1D-myo-Inositol 1,3,4,5-tetrakisphosphate + H2O <=> 1D-myo-Inositol 1,3,4-trisphosphate + Orthophosphate (R03430, EC 3.1.3.56). Catalysed by inositol polyphosphate 5-phosphatase INPP5A: 5PtaseI.
1D-myo-Inositol 1,3,4-trisphosphate => D-myo-Inositol 3,4-bisphosphate. 1D-myo-Inositol 1,4-bisphosphate + H2O <=> myo-Inositol 4-phosphate + Orthophosphate (R03393, EC 3.1.3.57). Catalysed by inositol polyphosphate 1-phosphatase: Ipp.
1D-myo-Inositol 1,3,4-trisphosphate => 1D-myo-Inositol 1,3,4,6-tetrakisphosphate. ATP + 1D-myo-Inositol 1,3,4-trisphosphate <=> ADP + 1D-myo-Inositol 1,3,4,6-tetrakisphosphate (R03429, EC 2.7.1.159). Catalysed by inositol-1,3,4-trisphosphate 5/6-kinase / inositol-tetrakisphosphate 1-kinase: 107048650.
1D-myo-Inositol 1,3,4,6-tetrakisphosphate => 1D-myo-Inositol 1,3,4,5,6-pentakisphosphate. ATP + 1D-myo-Inositol 1,3,4,6-tetrakisphosphate <=> ADP + 1D-myo-Inositol 1,3,4,5,6-pentakisphosphate (R03478, EC 2.7.1.140). Catalysed by inositol-polyphosphate multikinase: Ipk2 (107048271).
1D-myo-Inositol 1,3,4,5,6-pentakisphosphate => Phytic acid. Phytic acid + ADP <=> 1D-myo-Inositol 1,3,4,5,6-pentakisphosphate + ATP (R05202, EC 2.7.1.158). Catalysed by inositol-pentakisphosphate 2-kinase: Ipk1 (107037903).
Phytic acid => 1-Diphosinositol pentakisphosphate. ATP + Phytic acid <=> ADP + 1-Diphosinositol pentakisphosphate (R05799, EC 2.7.4.24). Catalysed by inositol-hexakisphosphate/diphosphoinositol-pentakisphosphate 1-kinase: l(1)G0196 (107040909).
1-Diphosinositol pentakisphosphate => 1D-myo-Inositol 1,5-bis(diphosphate) 2,3,4,6-tetrakisphosphate. ATP + 1-Diphosinositol pentakisphosphate <=> ADP + 1D-myo-Inositol 1,5-bis(diphosphate) 2,3,4,6-tetrakisphosphate (R10548, EC 2.7.4.21). Catalysed by inositol-hexakisphosphate 5-kinase: Ip6k (107036567).
Phytic acid => 5-PP-InsP5. ATP + Phytic acid <=> ADP + 5-PP-InsP5 (R09087, EC 2.7.4.21). Catalysed by inositol-hexakisphosphate 5-kinase: Ip6k.
5-PP-InsP5 => 1D-myo-Inositol 1,5-bis(diphosphate) 2,3,4,6-tetrakisphosphate. ATP + 5-PP-InsP5 <=> ADP + 1D-myo-Inositol 1,5-bis(diphosphate) 2,3,4,6-tetrakisphosphate (R08964, EC 2.7.4.24). Catalysed by inositol-hexakisphosphate/diphosphoinositol-pentakisphosphate 1-kinase: l(1)G0196.
1D-myo-Inositol 1,3,4,5-tetrakisphosphate => 1D-myo-Inositol 1,3,4,5,6-pentakisphosphate. ATP + 1D-myo-Inositol 1,3,4,5-tetrakisphosphate <=> ADP + 1D-myo-Inositol 1,3,4,5,6-pentakisphosphate (R10953, EC 2.7.1.151). Catalysed by inositol-polyphosphate multikinase: Ipk2.
D-myo-Inositol 1,4,5-trisphosphate => 1D-myo-Inositol 1,4,5,6-tetrakisphosphate. ATP + D-myo-Inositol 1,4,5-trisphosphate <=> ADP + 1D-myo-Inositol 1,4,5,6-tetrakisphosphate (R05800, EC 2.7.1.151). Catalysed by inositol-polyphosphate multikinase: Ipk2.
1D-myo-Inositol 1,4,5,6-tetrakisphosphate => 1D-myo-Inositol 1,3,4,5,6-pentakisphosphate. ATP + 1D-myo-Inositol 1,4,5,6-tetrakisphosphate <=> ADP + 1D-myo-Inositol 1,3,4,5,6-pentakisphosphate (R05801, EC 2.7.1.151). Catalysed by inositol-polyphosphate multikinase: Ipk2.
1-Phosphatidyl-D-myo-inositol 4,5-bisphosphate => 1-Phosphatidyl-1D-myo-inositol 4-phosphate. 1-Phosphatidyl-D-myo-inositol 4,5-bisphosphate + H2O <=> 1-Phosphatidyl-1D-myo-inositol 4-phosphate + Orthophosphate (R04404, EC 3.1.3.36). Catalysed by inositol polyphosphate 5-phosphatase INPP5B/F: Ocrl (107046000); inositol polyphosphate 5-phosphatase INPP5E: INPP5E (107045156); synaptojanin: Synj (107037307).
1-Phosphatidyl-1D-myo-inositol 4-phosphate => 1-Phosphatidyl-1D-myo-inositol 3,4-bisphosphate. ATP + 1-Phosphatidyl-1D-myo-inositol 4-phosphate <=> ADP + 1-Phosphatidyl-1D-myo-inositol 3,4-bisphosphate (R05795, EC 2.7.1.154). Catalysed by phosphatidylinositol-4-phosphate 3-kinase: Pi3K68D (107038390); phosphoinositide-3-kinase regulatory subunit alpha/beta/delta: Pi3K21B (107037299).
1-Phosphatidyl-1D-myo-inositol 3-phosphate => 1-Phosphatidyl-D-myo-inositol. 1-Phosphatidyl-1D-myo-inositol 3-phosphate + H2O <=> 1-Phosphatidyl-D-myo-inositol + Orthophosphate (R03363, EC 3.1.3.67). Catalysed by phosphatidylinositol-3,4,5-trisphosphate 3-phosphatase and dual-specificity protein phosphatase PTEN: Pten (107039002).
1-Phosphatidyl-D-myo-inositol => 1-Phosphatidyl-1D-myo-inositol 3-phosphate. ATP + 1-Phosphatidyl-D-myo-inositol <=> ADP + 1-Phosphatidyl-1D-myo-inositol 3-phosphate (R03362, EC 2.7.1.137, 2.7.1.154). Catalysed by phosphatidylinositol 3-kinase: Pi3K59F (107041811); phosphatidylinositol-4-phosphate 3-kinase: Pi3K68D; phosphoinositide-3-kinase regulatory subunit alpha/beta/delta: Pi3K21B.
1-Phosphatidyl-1D-myo-inositol 3-phosphate => 1-Phosphatidyl-1D-myo-inositol 3,5-bisphosphate. ATP + 1-Phosphatidyl-1D-myo-inositol 3-phosphate <=> ADP + 1-Phosphatidyl-1D-myo-inositol 3,5-bisphosphate (R05802, EC 2.7.1.150). Catalysed by 1-phosphatidylinositol-3-phosphate 5-kinase: fab1 (107043134).
1-Phosphatidyl-1D-myo-inositol 3,5-bisphosphate => 1-Phosphatidyl-1D-myo-inositol 5-phosphate. 1-Phosphatidyl-1D-myo-inositol 3,5-bisphosphate + H2O <=> 1-Phosphatidyl-1D-myo-inositol 5-phosphate + Orthophosphate (R10928, EC 3.1.3.95). Catalysed by myotubularin-related protein 1/2: mtm (107039012); myotubularin-related protein 3/4: 107046840; myotubularin-related protein 6/7/8: Mtmr6 (107042441); myotubularin-related protein 14: EDTP (107038004).
1-Phosphatidyl-1D-myo-inositol 5-phosphate => 1-Phosphatidyl-D-myo-inositol 4,5-bisphosphate. ATP + 1-Phosphatidyl-1D-myo-inositol 5-phosphate <=> ADP + 1-Phosphatidyl-D-myo-inositol 4,5-bisphosphate (R05803, EC 2.7.1.149). Catalysed by 1-phosphatidylinositol-5-phosphate 4-kinase: PIP4K (107040888).
1-Phosphatidyl-D-myo-inositol 4,5-bisphosphate => Phosphatidylinositol-3,4,5-trisphosphate. ATP + 1-Phosphatidyl-D-myo-inositol 4,5-bisphosphate <=> ADP + Phosphatidylinositol-3,4,5-trisphosphate (R04545, EC 2.7.1.153). Catalysed by phosphatidylinositol-4,5-bisphosphate 3-kinase catalytic subunit alpha/beta/delta: Pi3K92E (107042762); phosphoinositide-3-kinase regulatory subunit alpha/beta/delta: Pi3K21B.
Phosphatidylinositol-3,4,5-trisphosphate => 1-Phosphatidyl-D-myo-inositol 4,5-bisphosphate. Phosphatidylinositol-3,4,5-trisphosphate + H2O <=> 1-Phosphatidyl-D-myo-inositol 4,5-bisphosphate + Orthophosphate (R04513, EC 3.1.3.67). Catalysed by phosphatidylinositol-3,4,5-trisphosphate 3-phosphatase and dual-specificity protein phosphatase PTEN: Pten.
1-Phosphatidyl-D-myo-inositol 4,5-bisphosphate => 1-Phosphatidyl-1D-myo-inositol 5-phosphate. 1-Phosphatidyl-D-myo-inositol 4,5-bisphosphate + H2O <=> 1-Phosphatidyl-1D-myo-inositol 5-phosphate + Orthophosphate (R08981, EC 3.1.3.78). Catalysed by phosphatidylinositol-4,5-bisphosphate 4-phosphatase: 107043087.
Phosphatidylinositol-3,4,5-trisphosphate => 1-Phosphatidyl-1D-myo-inositol 3,4-bisphosphate. Phosphatidylinositol-3,4,5-trisphosphate + H2O <=> 1-Phosphatidyl-1D-myo-inositol 3,4-bisphosphate + Orthophosphate (R09827, EC 3.1.3.36). Catalysed by inositol polyphosphate 5-phosphatase INPP5B/F: Ocrl; inositol polyphosphate 5-phosphatase INPP5E: INPP5E; synaptojanin: Synj.
1-Phosphatidyl-1D-myo-inositol 4-phosphate => 1,2-Diacyl-sn-glycerol + 1D-myo-Inositol 1,4-bisphosphate. 1-Phosphatidyl-1D-myo-inositol 4-phosphate + H2O <=> 1D-myo-Inositol 1,4-bisphosphate + 1,2-Diacyl-sn-glycerol (R10952, EC 3.1.4.11). Catalysed by phosphatidylinositol phospholipase C, gamma-1: sl; phosphatidylinositol phospholipase C, beta: 107043139, 107039743, Plc21C; phosphatidylinositol phospholipase C, epsilon: 107042958.
1-Phosphatidyl-1D-myo-inositol 4-phosphate => 1-Phosphatidyl-D-myo-inositol. 1-Phosphatidyl-1D-myo-inositol 4-phosphate + H2O <=> 1-Phosphatidyl-D-myo-inositol + Orthophosphate (R11680, EC 3.1.3.-). Catalysed by phosphatidylinositol 4-phosphatase: Sac1 (107041952); phosphatidylinositol 4-phosphatase: sp3 (107037217).
1-Phosphatidyl-D-myo-inositol => 1-Phosphatidyl-1D-myo-inositol 5-phosphate. ATP + 1-Phosphatidyl-D-myo-inositol <=> ADP + 1-Phosphatidyl-1D-myo-inositol 5-phosphate (R10951, EC 2.7.1.150). Catalysed by 1-phosphatidylinositol-3-phosphate 5-kinase: fab1.

Other genes on the map
107036399: putative inositol monophosphatase 3 [K15759; EC 3.1.3.7]
Itpr (107041404): inositol 1,4,5-trisphosphate receptor isoform X1 [K04958]
Pkc53E (107045342): protein kinase C, brain isozyme [K02677; EC 2.7.11.13]
107042594: calmodulin-beta isoform X1 [K02183]
107043803: calmodulin isoform X1 [K02183]
107037979: calmodulin-like protein 4 [K02183]

Name of this pathway: Phosphatidylinositol signaling system - Diachasma alloeum
KEGG pathway dam04070
Class: Environmental Information Processing > Signal transduction
